# Lipid metabolism > fatty acid biosynthesis > mitochondrial fatty acid synthase (mtFAS) system > phosphopantetheinyl transferase (mtPPT)

Organism: Spirodela polyrhiza
Source: MapMan bin assignment (PLAZA 5.0)

Genes assigned to this bin (1):
- Spipo12G0055200

Identifier: 5.1.5.2
Parent bin: Lipid metabolism > fatty acid biosynthesis > mitochondrial fatty acid synthase (mtFAS) system
